Tricarboxylic acid cycle in Nannochloropsis salina CCMP1776

Class: Carbohydrate metabolism. Proteins placed by automatic annotation (unreviewed entries).

Sub-pathway: succinate from succinyl-CoA (ligase route)
Step 1 of 1: succinate--CoA ligase (ADP-forming) (EC 6.2.1.5). Genes: NSK_007621 (A0A4D9CWN5), NSK_002681 (A0A4D9D296)
  succinate + ATP + CoA = succinyl-CoA + ADP + phosphate [RHEA:17661]

Sub-pathway: fumarate from succinate (eukaryal route)
Step 1 of 1: succinate dehydrogenase (EC 1.3.5.1). Genes: NSK_000434 (A0A4D9D9G8), NSK_000738 (A0A4D9DHT2)
  a quinone + succinate = fumarate + a quinol [RHEA:40523]
